One subsystem of EMBL GEMs Mucilaginibacter paludis DSM 18603, a genome-scale metabolic model of Mucilaginibacter paludis DSM 18603: 18 reactions and 17 genes.
The model file names no subsystems; reactions are grouped by the subsystem or pathway that their identifiers have in BiGG, VMH, KEGG or MetaCyc, so a group may be only a fragment of its pathway.

1. 3-deoxy-D-arabino-heptulosonate 7-phosphate synthetase, EC 2.5.1.54
   D-Erythrose 4-phosphate + H2O + Phosphoenolpyruvate → 2-Dehydro-3-deoxy-D-arabino-heptonate 7-phosphate + Phosphate  (cytosol)
   Genes: WP_008504038.1

2. 3-dehydroquinate synthase, EC 4.2.3.4
   2-Dehydro-3-deoxy-D-arabino-heptonate 7-phosphate → 3-Dehydroquinate + Phosphate  (cytosol)
   Genes: WP_008505162.1 or WP_008511927.1

3. 3-dehydroquinate dehydratase, irreversible, EC 4.2.1.10
   3-Dehydroquinate → 3-Dehydroshikimate + H2O  (cytosol)
   Genes: WP_008510384.1

4. Shikimate dehydrogenase, EC 1.1.1.282
   3-Dehydroshikimate + H+ + NADPH ⇌ NADP+ + Shikimate  (cytosol)
   Genes: WP_008508820.1

5. Shikimate kinase, EC 2.7.1.71
   ATP + Shikimate → ADP + H+ + Shikimate 5-phosphate  (cytosol)
   Genes: WP_008505162.1

6. 3-phosphoshikimate 1-carboxyvinyltransferase, EC 2.5.1.19
   Phosphoenolpyruvate + Shikimate 5-phosphate ⇌ 5-O-(1-Carboxyvinyl)-3-phosphoshikimate + Phosphate  (cytosol)
   Genes: WP_008504037.1

7. Chorismate synthase, EC 4.2.3.5
   5-O-(1-Carboxyvinyl)-3-phosphoshikimate → Chorismate + Phosphate  (cytosol)
   Genes: WP_040625604.1

8. Anthranilate synthase, EC 4.1.3.27
   Chorismate + L-Glutamine → Anthranilate + L-Glutamate + H+ + Pyruvate  (cytosol)
   Genes: WP_008504285.1 or WP_008506414.1 or (WP_008506413.1 and WP_008506414.1)

9. Anthranilate phosphoribosyltransferase, EC 2.4.2.18
   Anthranilate + 5-Phospho-alpha-D-ribose 1-diphosphate → Diphosphate + N-(5-Phospho-D-ribosyl)anthranilate  (cytosol)
   Genes: WP_008504285.1 or WP_008506414.1

10. Phosphoribosylanthranilate isomerase (irreversible), EC 5.3.1.24
   N-(5-Phospho-D-ribosyl)anthranilate → 1-(2-Carboxyphenylamino)-1-deoxy-D-ribulose 5-phosphate  (cytosol)
   Genes: WP_008504284.1

11. Indole-3-glycerol-phosphate synthase, EC 4.1.1.48
   1-(2-Carboxyphenylamino)-1-deoxy-D-ribulose 5-phosphate + H+ → C'-(3-Indolyl)-glycerol 3-phosphate + CO2 + H2O  (cytosol)
   Genes: WP_008506412.1

12. Tryptophan synthase (indoleglycerol phosphate), EC 4.2.1.20
   C'-(3-Indolyl)-glycerol 3-phosphate + L-Serine → Glyceraldehyde 3-phosphate + H2O + L-Tryptophan  (cytosol)
   Genes: WP_008504282.1 or (WP_008504282.1 and WP_008504283.1)

13. Tryptophan synthase (indoleglycerol phosphate), EC 4.2.1.20
   C'-(3-Indolyl)-glycerol 3-phosphate → Glyceraldehyde 3-phosphate + Indole  (cytosol)
   Genes: WP_008504282.1

14. Tryptophan synthase (indole), EC 4.2.1.20
   Indole + L-Serine → H2O + L-Tryptophan  (cytosol)
   Genes: WP_008504283.1

15. Phenylalanine transaminase, EC 2.6.1.9
   2-Oxoglutarate + L-Phenylalanine ⇌ L-Glutamate + Phenylpyruvate  (cytosol)
   Genes: WP_008511817.1 or WP_040628388.1

16. Tyrosine transaminase, EC 2.6.1.1, 2.6.1.5, 2.6.1.57
   2-Oxoglutarate + L-Tyrosine ⇌ 3-(4-Hydroxyphenyl)pyruvate + L-Glutamate  (cytosol)
   Genes: WP_008511817.1 or WP_040628388.1

17. Chorismate mutase, EC 5.4.99.5
   Chorismate → Prephenate  (cytosol)
   Genes: WP_008504038.1 or WP_008504039.1

18. Prephenate dehydratase, EC 4.2.1.91
   H+ + Prephenate → CO2 + H2O + Phenylpyruvate  (cytosol)
   Genes: WP_008504039.1

Genes: WP_008504285.1, WP_008506414.1, WP_008506413.1, WP_008504038.1, WP_008504039.1, WP_040625604.1, WP_008505162.1, WP_008511927.1, WP_008510384.1, WP_008506412.1, WP_008511817.1, WP_040628388.1, WP_008504284.1, WP_008504037.1, WP_008508820.1, WP_008504282.1, WP_008504283.1

Subsystem: Tyrosine, Tryptophan, and Phenylalanine Metabolism